L-homocysteine biosynthesis in Cyanobacterium aponinum PCC 10605

Class: Amino-acid biosynthesis. Proteins placed by automatic annotation (unreviewed entries).

Sub-pathway: L-homocysteine from S-adenosyl-L-homocysteine
Step 1 of 1: adenosylhomocysteinase (EC 3.13.2.1). Genes: ahcY (Cyan10605_2324, K9Z7N3)
  S-adenosyl-L-homocysteine + H2O = L-homocysteine + adenosine [RHEA:21708]
